# Efferocytosis - Ferriphaselus amnicola
KEGG pathway fam04148
Organism: Ferriphaselus amnicola (Prokaryotes > Bacteria > Betaproteobacteria > Ferriphaselus)
Genes are placed on KEGG's reference pathway by orthology. The organism may not use every step.
Only part of this genome's gene assignments is listed here.
Class: Cellular Processes > Transport and catabolism

[Genes]
- OYT1_ch0265: ubiquinol-cytochrome c reductase iron-sulfur subunit [K00411; EC 7.1.1.8]
